Organism: Arabidopsis thaliana
Source: MapMan bin assignment (MapMan store resource 532)

Genes assigned to this bin (6):
- SIGF (RNApolymerase sigma-subunit F)
- SIG4 (sigma factor 4)
- SIGC (RNApolymerase sigma-subunit C)
- SIGA (sigma factor A)
- SIGE (sigma factor E)
- SIG2 (RNApolymerase sigma subunit 2)

MapMan bin: RNA biosynthesis > organelle machinery > transcriptional regulation > basal transcription factor (Sigma)
Identifier: 15.6.2.1
Parent bin: RNA biosynthesis > organelle machinery > transcriptional regulation
